Pinene, camphor and geraniol degradation - Bacillus velezensis YAU B9601-Y2
KEGG pathway bya00907
Organism: Bacillus velezensis YAU B9601-Y2 (Prokaryotes > Bacteria > Bacilli > Bacillus)
The steps and any description are KEGG's general ones. This genome's genes are matched to them by orthology.
Class: Metabolism > Metabolism of terpenoids and polyketides

## Reactions
3-Hydroxy-3-(4-methylpent-3-en-1-yl)glutaryl-CoA => 7-Methyl-3-oxo-6-octenoyl-CoA. 3-Hydroxy-3-(4-methylpent-3-en-1-yl)glutaryl-CoA <=> 7-Methyl-3-oxo-6-octenoyl-CoA + Acetate (R08090, EC 4.1.3.4). Catalysed by hydroxymethylglutaryl-CoA lyase: yngG (BANAU_1960).
7-Methyl-3-oxo-6-octenoyl-CoA => 5-Methylhex-4-enoyl-CoA. 7-Methyl-3-oxo-6-octenoyl-CoA + CoA <=> 5-Methylhex-4-enoyl-CoA + Acetyl-CoA (R08091, EC 2.3.1.16). Catalysed by acetyl-CoA acyltransferase: yusK (BANAU_3182).
5-Methyl-3-oxo-4-hexenoyl-CoA => 3-Methylcrotonyl-CoA. 5-Methyl-3-oxo-4-hexenoyl-CoA + CoA <=> 3-Methylcrotonyl-CoA + Acetyl-CoA (R08095, EC 2.3.1.16). Catalysed by acetyl-CoA acyltransferase: yusK.
